Murein Biosynthesis in Halalkalibacillus halophilus DSM 18494
Subsystem of EMBL GEMs Halalkalibacillus halophilus DSM 18494, a genome-scale metabolic model of Halalkalibacillus halophilus DSM 18494. It holds 7 reactions and 5 genes.
The model file names no subsystems; reactions are grouped by the subsystem or pathway that their identifiers have in BiGG, VMH, KEGG or MetaCyc, so a group may be only a fragment of its pathway.

- H2O + Two linked disacharide pentapeptide and tripeptide murein units (uncrosslinked, middle of chain) → D-Alanine + Two linked disacharide tetrapeptide and tripeptide murein units (uncrosslinked, middle of chain) in the periplasm. Murein D,D-carboxypeptidase (murein5p3p) (periplasm) (EC 3.4.16.4), encoded by WP_027964593.1.
- 2 Undecaprenyl-diphospho-N-acetylmuramoyl-(N-acetylglucosamine)-L-ala-D-glu-meso-2,6-diaminopimeloyl-D-ala-D-ala [cytosol] → 2 H+ [cytosol] + 2 Undecaprenyl diphosphate [cytosol] + Two linked disacharide pentapeptide murein units (uncrosslinked, middle of chain) [periplasm]. Murein polymerizing transglycosylase, encoded by WP_027963101.1 or WP_027963862.1.
- Two linked disacharide pentapeptide murein units (uncrosslinked, middle of chain) → D-Alanine + Two disacharide linked murein units, pentapeptide crosslinked tetrapeptide (A2pm->D-ala) (middle of chain) in the periplasm. Murein crosslinking transpeptidase 1A:(A2pm->D-ala) (periplasm), encoded by WP_027963316.1 or WP_027963443.1.
- H2O + Two disacharide linked murein units, pentapeptide crosslinked tetrapeptide (A2pm->D-ala) (middle of chain) → D-Alanine + Two disacharide linked murein units, tetrapeptide corsslinked tetrapeptide (A2pm->D-ala) (middle of chain) in the periplasm. Murein D,D-carboxypeptidase (murein5px4p) (periplasm) (EC 3.4.16.4), encoded by WP_027964593.1.
- Two linked disacharide pentapeptide murein units (uncrosslinked, middle of chain) → D-Alanyl-D-alanine + Two disacharide linked murein units, pentapeptide corsslinked tripeptide (A2pm->A2pm) (middle of chain) in the periplasm. Murein crosslinking transpeptidase 1B:(A2pm->A2pm) (periplasm), encoded by WP_027963443.1.
- H2O + Two linked disacharide pentapeptide murein units (uncrosslinked, middle of chain) → D-Alanine + Two linked disacharide pentapeptide and tetrapeptide murein units (uncrosslinked, middle of chain) in the periplasm. Murein D,D-carboxypeptidase (murein5p5p) (periplasm) (EC 3.4.16.4), encoded by WP_027964593.1.
- H2O + Two linked disacharide pentapeptide and tetrapeptide murein units (uncrosslinked, middle of chain) → D-Alanine + Two linked disacharide tetrapeptide murein units (uncrosslinked, middle of chain) in the periplasm. Murein D,D-carboxypeptidase (murein5p4p) (periplasm) (EC 3.4.16.4), encoded by WP_027964593.1.

Genes: WP_027963316.1, WP_027963443.1, WP_027964593.1, WP_027963101.1, WP_027963862.1